EMBL GEMs Corynebacterium lipophiloflavum DSM 44291: Galactose metabolism
Organism: Corynebacterium lipophiloflavum DSM 44291
3 reactions and 1 gene.
The model file names no subsystems; reactions are grouped by the subsystem or pathway that their identifiers have in BiGG, VMH, KEGG or MetaCyc, so a group may be only a fragment of its pathway.

reaction | equation | compartment | EC | gene rule | PMID
GALT: Galactose 1 phosphate uridylyltransferase | Alpha-D-Galactose 1-phosphate + H+ + UTP <=> Diphosphate + UDPgalactose | cytosol | 2.7.7.64 | WP_040422702.1 | -
GLCAASE3: Beta-glucuronidase (tryptophanyl) | H2O + Tryptophanyl-beta-D-glucuronide => D-Glucuronate + H+ + L-Tryptophan | cytosol | - | - | -
GLCURT: Glucuronosyltransferase (tryptophanyl) | L-Tryptophan + UDP-D-glucuronate <=> UDP + Tryptophanyl-beta-D-glucuronide | cytosol | - | - | -